Pyruvate oxidation in Streptomonospora litoralis M2

Genome GCF_004323735.1 (Actinomycetota); 6 of 10 orthologous groups present.

- AcoB, Pyruvate/2-oxoglutarate/acetoin dehydrogenase complex, dehydrogenase (E1) component, beta subunit (COG0022; EC 1.2.4.1): EKD16_RS01195 (WP_131096670.1, 326 aa), EKD16_RS06980 (WP_131097631.1, 342 aa), EKD16_RS16550 (WP_131099209.1, 343 aa), EKD16_RS24000 (WP_131101659.1, 332 aa)
- AceF, Pyruvate/2-oxoglutarate dehydrogenase complex, dihydrolipoamide acyltransferase (E2) component (COG0508; EC 2.3.1.12): EKD16_RS01200 (WP_131096671.1, 508 aa), EKD16_RS04305 (WP_131097202.1, 1230 aa), EKD16_RS06975 (WP_131102164.1, 113 aa), EKD16_RS09595 (WP_131102288.1, 497 aa), EKD16_RS16555 (WP_131099210.1, 497 aa), EKD16_RS23995 (WP_131101657.1, 439 aa)
- PorA, Pyruvate:ferredoxin oxidoreductase or related 2-oxoacid:ferredoxin oxidoreductase, alpha subunit (COG0674; EC 1.2.7.1): EKD16_RS20755 (WP_131100583.1, 616 aa)
- PorB, Pyruvate:ferredoxin oxidoreductase or related 2-oxoacid:ferredoxin oxidoreductase, beta subunit (COG1013; EC 1.2.7.1): EKD16_RS20760 (WP_207391615.1, 329 aa)
- PorG, Pyruvate:ferredoxin oxidoreductase or related 2-oxoacid:ferredoxin oxidoreductase, gamma subunit (COG1014; EC 1.2.7.1): EKD16_RS20755 (WP_131100583.1, 616 aa)
- AcoA, TPP-dependent pyruvate or acetoin dehydrogenase subunit alpha (COG1071; EC 1.2.4.1): EKD16_RS01190 (WP_131096669.1, 371 aa), EKD16_RS06985 (WP_131097632.1, 344 aa), EKD16_RS16545 (WP_131099208.1, 378 aa), EKD16_RS24005 (WP_131101661.1, 375 aa)
Not found in this genome: PorD (COG1144), PflD (COG1882), AceE (COG2609), PDC1 (COG3961)
